Cholesterol biosynthesis in Corvus brachyrhynchos

Class: Steroid biosynthesis. Proteins placed by automatic annotation (unreviewed entries).

Member: Delta(14)-sterol reductase (EC 1.3.1.70). Genes: N302_00815 (A0A091EK19)
  4,4-dimethyl-5alpha-cholesta-8,24-dien-3beta-ol + NADP(+) = 4,4-dimethyl-5alpha-cholesta-8,14,24-trien-3beta-ol + NADPH + H(+) [RHEA:18561]
  4,4-dimethyl-8,14-cholestadien-3beta-ol + NADPH + H(+) = 4,4-dimethyl-5alpha-cholest-8-en-3beta-ol + NADP(+) [RHEA:46812]
  5alpha-cholest-8,14-dien-3beta-ol + NADPH + H(+) = 5alpha-cholest-8-en-3beta-ol + NADP(+) [RHEA:46456]
Member: 7-dehydrocholesterol reductase (EC 1.3.1.21). Genes: N302_08663 (A0A091EPT1)
  cholesterol + NADP(+) = 7-dehydrocholesterol + NADPH + H(+) [RHEA:23984]
  7-dehydrodesmosterol + NADPH + H(+) = desmosterol + NADP(+) [RHEA:46740]
